Novobiocin biosynthesis - Anaerocolumna cellulosilytica
KEGG pathway acel00401
Organism: Anaerocolumna cellulosilytica (Prokaryotes > Bacteria > Clostridia > Anaerocolumna)
Projected from a reference pathway through KEGG orthologs, so not all of it need apply to this organism.
Class: Metabolism > Biosynthesis of other secondary metabolites

Reactions
* L-Tyrosine <=> 3-(4-Hydroxyphenyl)pyruvate. L-Tyrosine + 2-Oxoglutarate <=> 3-(4-Hydroxyphenyl)pyruvate + L-Glutamate (R00734, EC 2.6.1.1, 2.6.1.9). Catalysed by aspartate aminotransferase: aspC_4 (acsn021_28920); histidinol-phosphate aminotransferase: hisC (acsn021_38320); aspartate aminotransferase: acsn021_38330.
* Prephenate => 3-(4-Hydroxyphenyl)pyruvate. Prephenate + NAD+ <=> 3-(4-Hydroxyphenyl)pyruvate + CO2 + NADH + H+ (R01728, EC 1.3.1.12). Catalysed by prephenate dehydrogenase: tyrA (acsn021_21200).
